# Arginine biosynthesis - Alkalimarinus sediminis
KEGG pathway asem00220
Organism: Alkalimarinus sediminis (Prokaryotes > Bacteria > other Gammaproteobacteria > Alkalimarinus)
Projected from a reference pathway through KEGG orthologs, so not all of it need apply to this organism.
Class: Metabolism > Amino acid metabolism

Ornithine biosynthesis, glutamate => ornithine (module M00028, complete in this genome):
1) L-Glutamate => N-Acetyl-L-glutamate. Acetyl-CoA + L-Glutamate <=> CoA + N-Acetyl-L-glutamate (R00259, EC 2.3.1.1). Catalysed by glutamate N-acetyltransferase / amino-acid N-acetyltransferase: argJ (NNL22_12420); amino-acid N-acetyltransferase: argA (NNL22_13410).
2) N-Acetyl-L-glutamate => N-Acetyl-L-glutamate 5-phosphate. ATP + N-Acetyl-L-glutamate <=> ADP + N-Acetyl-L-glutamate 5-phosphate (R02649, EC 2.7.2.8). Catalysed by acetylglutamate kinase: argB (NNL22_13430).
3) N-Acetyl-L-glutamate 5-phosphate => N-Acetyl-L-glutamate 5-semialdehyde. N-Acetyl-L-glutamate 5-semialdehyde + Orthophosphate + NADP+ <=> N-Acetyl-L-glutamate 5-phosphate + NADPH + H+ (R03443, EC 1.2.1.38). Catalysed by N-acetyl-gamma-glutamyl-phosphate reductase: argC (NNL22_01835).
4) N-Acetyl-L-glutamate 5-semialdehyde => N-Acetylornithine. N-Acetylornithine + 2-Oxoglutarate <=> N-Acetyl-L-glutamate 5-semialdehyde + L-Glutamate (R02283, EC 2.6.1.11). Catalysed by acetylornithine/N-succinyldiaminopimelate aminotransferase: NNL22_10830, NNL22_13730.
5) N-Acetylornithine => L-Ornithine. N-Acetylornithine + H2O <=> Acetate + L-Ornithine (R00669, EC 3.5.1.16). Catalysed by acetylornithine deacetylase: argE (NNL22_13415). Alternatively: N-Acetylornithine + L-Glutamate <=> L-Ornithine + N-Acetyl-L-glutamate (R02282, EC 2.3.1.35). Catalysed by glutamate N-acetyltransferase / amino-acid N-acetyltransferase: argJ.

Arginine biosynthesis, ornithine => arginine (module M00844, complete in this genome):
1) Carbamoyl phosphate + L-Ornithine => L-Citrulline. Carbamoyl phosphate + L-Ornithine <=> Orthophosphate + L-Citrulline (R01398, EC 2.1.3.3). Catalysed by ornithine carbamoyltransferase: argF (NNL22_10835), argF (NNL22_18005).
2) L-Citrulline + L-Aspartate => N-(L-Arginino)succinate. ATP + L-Citrulline + L-Aspartate <=> AMP + Diphosphate + N-(L-Arginino)succinate (R01954, EC 6.3.4.5). Catalysed by argininosuccinate synthase: NNL22_08900.
3) N-(L-Arginino)succinate => L-Arginine + Fumarate. N-(L-Arginino)succinate <=> Fumarate + L-Arginine (R01086, EC 4.3.2.1). Catalysed by argininosuccinate lyase: argH (NNL22_17065).

Ornithine-ammonia cycle (module M00978, partly present):
1) Ammonia => L-Glutamine. ATP + L-Glutamate + Ammonia <=> ADP + Orthophosphate + L-Glutamine (R00253, EC 6.3.1.2). Catalysed by glutamine synthetase: glnA (NNL22_02305), NNL22_09660, NNL22_15765.
2) L-Glutamine => Carbamoyl phosphate. 2 ATP + L-Glutamine + HCO3- + H2O <=> 2 ADP + Orthophosphate + L-Glutamate + Carbamoyl phosphate (R00575, EC 6.3.5.5). Catalysed by carbamoyl-phosphate synthase large subunit: carB (NNL22_14475); carbamoyl-phosphate synthase small subunit: carA (NNL22_14480).
3) Carbamoyl phosphate => L-Citrulline. Reaction R01398 (argF), as in step 1 of module M00844.
4) L-Citrulline => N-(L-Arginino)succinate. Reaction R01954 (NNL22_08900), as in step 2 of module M00844.
5) N-(L-Arginino)succinate => L-Arginine. Reaction R01086 (argH), as in step 3 of module M00844.
6) L-Arginine => CO2 + Ammonia. Reaction R13308. No gene is listed for this step.

Further reactions:
  N-Acetyl-L-citrulline => L-Citrulline. N-Acetyl-L-citrulline + H2O <=> Acetate + L-Citrulline (R09107, EC 3.5.1.16). Catalysed by acetylornithine deacetylase: argE.
  L-Glutamate <=> Ammonia. L-Glutamate + NAD+ + H2O <=> 2-Oxoglutarate + Ammonia + NADH + H+ (R00243, EC 1.4.1.2). Catalysed by glutamate dehydrogenase: NNL22_04225.
  Ammonia <=> Carbamoyl phosphate. ATP + Ammonia + HCO3- <=> ADP + Carbamoyl phosphate + H2O (R00150, EC 2.7.2.2). Catalysed by carbamate kinase: arcC (NNL22_18000).
  L-Arginine <=> L-Citrulline. L-Arginine + H2O <=> L-Citrulline + Ammonia (R00552, EC 3.5.3.6). Catalysed by arginine deiminase: arcA (NNL22_18010).
  L-Glutamine => Ammonia. L-Glutamine + H2O <=> L-Glutamate + Ammonia (R00256, EC 6.3.5.5). Catalysed by carbamoyl-phosphate synthase large subunit: carB; carbamoyl-phosphate synthase small subunit: carA.
  Urea => Ammonia + HCO3-. Urea + 2 H2O <=> HCO3- + 2 Ammonia (R13420, EC 3.5.1.5). Catalysed by urease subunit alpha: ureC (NNL22_08170); urease subunit beta: NNL22_08175; urease subunit gamma: ureA (NNL22_08180).
  2-Oxoglutarate => L-Glutamate. L-Alanine + 2-Oxoglutarate <=> Pyruvate + L-Glutamate (R00258, EC 2.6.1.2). Catalysed by alanine-synthesizing transaminase: NNL22_07450.
  2-Oxoglutarate => L-Glutamate. L-Aspartate + 2-Oxoglutarate <=> Oxaloacetate + L-Glutamate (R00355, EC 2.6.1.1). Catalysed by aspartate aminotransferase: NNL22_08795.

Modules complete in this genome:
  Ornithine biosynthesis, glutamate => ornithine (M00028)
  Arginine biosynthesis, ornithine => arginine (M00844)
